Organism: Digitaria exilis

Inferred computationally, by protein orthology, from the curated rice pathway; names of forms and residue numbers follow that pathway's proteins.

Steps (the source gives no order; links and order are inferred where one step's product is used by another):

(1) Formation of Hd3a:14-3-3protein heterotetramer
Equation: 2 Homologues of GF14C + 2 Homologues of Hd3a -> Hd3a:GF14C heterotetramer
Location: cytosol
Where:
  Homologues of GF14C = any of Dexi6B01G0012440, Dexi6A01G0014120
  Homologues of Hd3a = any of Dexi4B01G0004160, Dexi4A01G0004080, DexiUA01G0022590, Dexi4B01G0004170, Dexi4A01G0004090, Dexi4B01G0006810, DexiUA01G0004180, DexiUA01G0011220, Dexi4A01G0004110
  Hd3a:GF14C heterotetramer = complex of 2 Homologues of GF14C, 2 Homologues of Hd3a
Followed by: step 2

(2) Translocation of Hd3a:14-3-3 protein heterotetramer
Equation: Hd3a:GF14C heterotetramer -> Hd3a:GF14C heterotetramer
Location: cytosol

(3) Translocation of FDML1:FDML2 heterodimer
Equation: FDML1:FDML2 heterodimer -> FDML1:FDML2 heterodimer
Location: cytosol
Where:
  FDML1:FDML2 heterodimer = complex of Homologues of FDML1, Ghost homologue of FDML2
  Homologues of FDML1 = any of Dexi6A01G0004190, Dexi6B01G0003890

Members (13): Dexi4A01G0004080, Dexi4A01G0004090, Dexi4A01G0004110, Dexi4B01G0004160, Dexi4B01G0004170, Dexi4B01G0006810, Dexi6A01G0004190, Dexi6A01G0014120, Dexi6B01G0003890, Dexi6B01G0012440, DexiUA01G0004180, DexiUA01G0011220, DexiUA01G0022590

Pathway: Flower development
Plant Reactome R-DEX-9609102; GO: flower development (GO:0009908)

Parent pathway: Reproductive structure development